# Lysine biosynthesis - Actinobacillus genomosp. 1
KEGG pathway agp00300
Organism: Actinobacillus genomosp. 1 (Prokaryotes > Bacteria > other Gammaproteobacteria > Actinobacillus)
Projected from a reference pathway through KEGG orthologs, so not all of it need apply to this organism.
Class: Metabolism > Amino acid metabolism

Lysine biosynthesis, succinyl-DAP pathway, aspartate => lysine (module M00016, complete in this genome)
(1) L-Aspartate => 4-Phospho-L-aspartate. ATP + L-Aspartate <=> ADP + 4-Phospho-L-aspartate (R00480, EC 2.7.2.4). Catalysed by aspartate kinase: lysC (NYR63_03630); bifunctional aspartokinase / homoserine dehydrogenase 1: thrA (NYR63_01370).
(2) 4-Phospho-L-aspartate => L-Aspartate 4-semialdehyde. L-Aspartate 4-semialdehyde + Orthophosphate + NADP+ <=> 4-Phospho-L-aspartate + NADPH + H+ (R02291, EC 1.2.1.11). Catalysed by aspartate-semialdehyde dehydrogenase: asd (NYR63_00025).
(3) L-Aspartate 4-semialdehyde => (2S,4S)-4-Hydroxy-2,3,4,5-tetrahydrodipicolinate. L-Aspartate 4-semialdehyde + Pyruvate <=> (2S,4S)-4-Hydroxy-2,3,4,5-tetrahydrodipicolinate + H2O (R10147, EC 4.3.3.7). Catalysed by 4-hydroxy-tetrahydrodipicolinate synthase: dapA (NYR63_04875).
(4) (2S,4S)-4-Hydroxy-2,3,4,5-tetrahydrodipicolinate => 2,3,4,5-Tetrahydrodipicolinate. 2,3,4,5-Tetrahydrodipicolinate + NAD+ + H2O <=> (2S,4S)-4-Hydroxy-2,3,4,5-tetrahydrodipicolinate + NADH + H+ (R04198, EC 1.17.1.8). Catalysed by 4-hydroxy-tetrahydrodipicolinate reductase: dapB (NYR63_03515). Alternatively: 2,3,4,5-Tetrahydrodipicolinate + NADP+ + H2O <=> (2S,4S)-4-Hydroxy-2,3,4,5-tetrahydrodipicolinate + NADPH + H+ (R04199, EC 1.17.1.8). Catalysed by 4-hydroxy-tetrahydrodipicolinate reductase: dapB.
(5) 2,3,4,5-Tetrahydrodipicolinate => N-Succinyl-2-L-amino-6-oxoheptanedioate. Succinyl-CoA + 2,3,4,5-Tetrahydrodipicolinate + H2O <=> CoA + N-Succinyl-2-L-amino-6-oxoheptanedioate (R04365, EC 2.3.1.117). Catalysed by 2,3,4,5-tetrahydropyridine-2,6-dicarboxylate N-succinyltransferase: dapD (NYR63_10340).
(6) N-Succinyl-2-L-amino-6-oxoheptanedioate <=> N-Succinyl-LL-2,6-diaminoheptanedioate. N-Succinyl-LL-2,6-diaminoheptanedioate + 2-Oxoglutarate <=> N-Succinyl-2-L-amino-6-oxoheptanedioate + L-Glutamate (R04475, EC 2.6.1.17). Catalysed by acetylornithine/N-succinyldiaminopimelate aminotransferase: NYR63_01335.
(7) N-Succinyl-LL-2,6-diaminoheptanedioate => LL-2,6-Diaminoheptanedioate. N-Succinyl-LL-2,6-diaminoheptanedioate + H2O <=> Succinate + LL-2,6-Diaminoheptanedioate (R02734, EC 3.5.1.18). Catalysed by succinyl-diaminopimelate desuccinylase: dapE (NYR63_10395).
(8) LL-2,6-Diaminoheptanedioate <=> meso-2,6-Diaminoheptanedioate (R02735, EC 5.1.1.7). Catalysed by diaminopimelate epimerase: dapF (NYR63_08210).
(9) meso-2,6-Diaminoheptanedioate => L-Lysine. meso-2,6-Diaminoheptanedioate <=> L-Lysine + CO2 (R00451, EC 4.1.1.20). Catalysed by diaminopimelate decarboxylase: lysA (NYR63_08175).

Further reactions
  meso-2,6-Diaminoheptanedioate => UDP-N-acetylmuramoyl-L-alanyl-gamma-D-glutamyl-meso-2,6-diaminopimelate. ATP + UDP-N-acetylmuramoyl-L-alanyl-D-glutamate + meso-2,6-Diaminoheptanedioate <=> ADP + Orthophosphate + UDP-N-acetylmuramoyl-L-alanyl-gamma-D-glutamyl-meso-2,6-diaminopimelate (R02788, EC 6.3.2.13). Catalysed by UDP-N-acetylmuramoyl-L-alanyl-D-glutamate--2,6-diaminopimelate ligase: murE (NYR63_00065).
  UDP-N-acetylmuramoyl-L-alanyl-gamma-D-glutamyl-meso-2,6-diaminopimelate => UDP-N-acetylmuramoyl-L-alanyl-D-glutamyl-6-carboxy-L-lysyl-D-alanyl-D-alanine. ATP + UDP-N-acetylmuramoyl-L-alanyl-gamma-D-glutamyl-meso-2,6-diaminopimelate + D-Alanyl-D-alanine <=> ADP + Orthophosphate + UDP-N-acetylmuramoyl-L-alanyl-D-glutamyl-6-carboxy-L-lysyl-D-alanyl-D-alanine (R04617, EC 6.3.2.10). Catalysed by UDP-N-acetylmuramoyl-tripeptide--D-alanyl-D-alanine ligase: murF (NYR63_00070).
  L-Homoserine <=> L-Aspartate 4-semialdehyde. L-Homoserine + NAD+ <=> L-Aspartate 4-semialdehyde + NADH + H+ (R01773, EC 1.1.1.3). Catalysed by bifunctional aspartokinase / homoserine dehydrogenase 1: thrA.
  L-Homoserine <=> L-Aspartate 4-semialdehyde. L-Homoserine + NADP+ <=> L-Aspartate 4-semialdehyde + NADPH + H+ (R01775, EC 1.1.1.3). Catalysed by bifunctional aspartokinase / homoserine dehydrogenase 1: thrA.

Modules complete in this genome
  Lysine biosynthesis, succinyl-DAP pathway, aspartate => lysine (M00016)
